7-cyano-7-deazaguanine biosynthesis in Malonomonas rubra DSM 5091

Class: Purine metabolism. Proteins placed by automatic annotation (unreviewed entries).

Member: 6-carboxytetrahydropterin synthase (EC 4.1.2.50). Genes: SAMN02745165_02621 (A0A1M6K8R3)
  7,8-dihydroneopterin 3'-triphosphate + H2O = 6-carboxy-5,6,7,8-tetrahydropterin + triphosphate + acetaldehyde + 2 H(+) [RHEA:27966]
Member: 7-carboxy-7-deazaguanine synthase (EC 4.3.99.3). Genes: queE (SAMN02745165_02620, A0A1M6K8T7)
  6-carboxy-5,6,7,8-tetrahydropterin + H(+) = 7-carboxy-7-carbaguanine + NH4(+) [RHEA:27974]
Member: 7-cyano-7-deazaguanine synthase (EC 6.3.4.20). Genes: queC (SAMN02745165_02497, A0A1M6JS46)
  7-carboxy-7-carbaguanine + NH4(+) + 2 ATP = 7-cyano-7-carbaguanine + 2 AMP + 2 diphosphate + 2 H(+) [RHEA:27982]
